GDP-L-fucose biosynthesis via de novo pathway in Pyrus ussuriensis x Pyrus communis

Class: Nucleotide-sugar biosynthesis. Proteins placed by automatic annotation (unreviewed entries).

Sub-pathway: GDP-L-fucose from GDP-alpha-D-mannose
Step 2 of 2: GDP-L-fucose synthase (EC 1.1.1.271). Genes: D8674_003771 (A0A5N5FI00), D8674_026563 (A0A5N5I8F8)
  GDP-beta-L-fucose + NADP(+) = GDP-4-dehydro-alpha-D-rhamnose + NADPH + H(+) [RHEA:18885]
